Carbohydrate metabolism > plastidial glycolysis > phosphoglycerate mutase
Oryza sativa ssp. japonica, MapMan bin assignment (PLAZA 5.0)

Identifier: 3.12.6
Parent bin: Carbohydrate metabolism > plastidial glycolysis

Genes assigned to this bin (1):
- LOC4330747 (2,3-bisphosphoglycerate-dependent phosphoglycerate mutase 1)
